EMBL GEMs Caldibacillus debilis DSM 16016: Glycine and Serine Metabolism
Organism: Caldibacillus debilis DSM 16016
7 reactions and 7 genes.
The model file names no subsystems; reactions are grouped by the subsystem or pathway that their identifiers have in BiGG, VMH, KEGG or MetaCyc, so a group may be only a fragment of its pathway.

reaction | equation | compartment | EC | gene rule | PMID
D-serine dehydrogenase | NADP+ + D-Serine <-> 2-Aminomalonate semialdehyde + H+ + NADPH | cytosol | - | WP_020154465.1 | -
L-serine dehydrogenase | NADP+ + L-Serine <-> 2-Aminomalonate semialdehyde + H+ + NADPH | cytosol | 1.1.1.276 | WP_020154465.1 | -
Glycine hydroxymethyltransferase, reversible | L-Serine + 5,6,7,8-Tetrahydrofolate <-> Glycine + H2O + 5,10-Methylenetetrahydrofolate | cytosol | 2.1.2.1 | WP_020154154.1 | -
Glycine C-acetyltransferase | Acetyl-CoA + Glycine <-> L-2-Amino-3-oxobutanoate + CoA | cytosol | 2.3.1.37 | WP_020154423.1 | -
Glycerate kinase | ATP + (R)-Glycerate -> D-Glycerate 2-phosphate + ADP + H+ | cytosol | 2.7.1.31 | WP_081626238.1 | -
L-serine deaminase | L-Serine -> Ammonium + Pyruvate | cytosol | 4.3.1.19 | WP_020156306.1 and WP_026500042.1 | -
L-threonine dehydrogenase | NAD+ + L-Threonine -> L-2-Amino-3-oxobutanoate + H+ + NADH | cytosol | 1.1.1.103 | WP_020154886.1 | -

Genes: WP_020154465.1, WP_020154154.1, WP_020154423.1, WP_081626238.1, WP_020156306.1, WP_026500042.1, WP_020154886.1